ceramide degradation by alpha-oxidation in Enterocloster clostridioformis
Subsystem of YL32 (AGStecher/OMM12-Resource), a genome-scale metabolic model of Enterocloster clostridioformis. It holds 57 reactions and 1 gene.

reaction | equation | compartment | EC | gene rule | PMID
2,5-dioxopentanoate:NADP+ 5-oxidoreductase | H2O + NADP + 2,5-Dioxopentanoate ⇌ 2 H+ + 2-Oxoglutarate + NADPH | cytosol | 1.2.1.3, 1.1.1.70 | QQR03842_1 | -
Acetaldehyde:NAD+ oxidoreductase | H2O + NAD + Acetaldehyde → 2 H+ + NADH + Acetate | cytosol | 1.2.1.3, 1.1.1.70 | QQR03842_1 | -
3-aminopropanal:NAD+ oxidoreductase | 2 H+ + NADH + beta-Alanine ⇌ H2O + NAD + 3-Aminopropanal | cytosol | 1.2.1.3, 1.1.1.70 | QQR03842_1 | -
Butanoate:CoA ligase (AMP-forming) | ATP + CoA + Butyrate → PPi + H+ + AMP + Butyryl-CoA | cytosol | 6.2.1.3 | - | -
Palmitate:CoA ligase (AMP-forming) | ATP + CoA + Palmitate → PPi + H+ + AMP + Palmitoyl-CoA | cytosol | 6.2.1.3 | - | -
D-Glyceraldehyde:NAD+ oxidoreductase | H2O + NAD + D-Glyceraldehyde → 2 H+ + NADH + Glycerate | cytosol | 1.2.1.3, 1.1.1.70 | QQR03842_1 | -
4-Aminobutyraldehyde:NAD+ oxidoreductase | H2O + NADP + 4-Aminobutanal → 2 H+ + NADPH + GABA | cytosol | 1.2.1.3, 1.1.1.70 | QQR03842_1 | -
4-aminobutanal:NAD+ 1-oxidoreductase | H2O + NAD + 4-Aminobutanal → 2 H+ + NADH + GABA | cytosol | 1.2.1.3, 1.1.1.70 | QQR03842_1 | -
Indole-3-acetaldehyde:NAD+ oxidoreductase | H2O + NAD + Indoleacetaldehyde ⇌ 2 H+ + NADH + Indoleacetate | cytosol | 1.2.1.3, 1.1.1.70 | QQR03842_1 | -
2-Propyn-1-al:NAD+ oxidoreductase | H2O + NAD + 2-Propyn-1-al ⇌ 2 H+ + NADH + Propynoate | cytosol | 1.2.1.3, 1.1.1.70 | QQR03842_1 | -
D-Glucuronolactone:NAD+ oxidoreductase | 2 H2O + NAD + Glucurone → 3 H+ + NADH + D-Glucarate | cytosol | 1.2.1.3, 1.1.1.70 | QQR03842_1 | -
4-Trimethylammoniobutanal:NAD+ 1-oxidoreductase | H2O + NAD + 4-Trimethylammoniobutanal ⇌ 2 H+ + NADH + gamma-butyrobetaine | cytosol | 1.2.1.3, 1.1.1.70 | QQR03842_1 | -
3,4-Dihydroxyphenylacetaldehyde:NAD+ oxidoreductase | H2O + NAD + Protocatechuatealdehyde ⇌ 2 H+ + NADH + Homoprotocatechuate | cytosol | 1.2.1.3, 1.1.1.70 | QQR03842_1 | -
(S)-Methylmalonate semialdehyde:NAD+ oxidoreductase | H2O + NAD + 3-Oxo-2-methylpropanoate ⇌ 2 H+ + NADH + Methylmalonate | cytosol | 1.2.1.3, 1.1.1.70 | QQR03842_1 | -
Imidazole acetaldehyde:NAD+ oxidoreductase | H2O + NAD + Imidazole acetaldehyde ⇌ 2 H+ + NADH + 4-Imidazoleacetate | cytosol | 1.2.1.3, 1.1.1.70 | QQR03842_1 | -
3alpha,7alpha-Dihydroxy-5beta-cholestan-26-al:NAD+ oxidoreductase | H2O + NAD + 3alpha,7alpha-Dihydroxy-5beta-cholestan-26-al ⇌ 2 H+ + NADH + 3alpha,7alpha-Dihydroxy-5beta-cholestanate | cytosol | 1.2.1.3, 1.1.1.70 | QQR03842_1 | -
3,4-Dihydroxymandelaldehyde:NAD+ oxidoreductase | H2O + NAD + 3,4-Dihydroxymandelaldehyde ⇌ 2 H+ + NADH + Dihydroxymandelic acid | cytosol | 1.2.1.3, 1.1.1.70 | QQR03842_1 | -
3-Methoxy-4-hydroxyphenylglycolaldehyde:NAD+ oxidoreductase | H2O + NAD + 3-Methoxy-4-hydroxyphenylglycolaldehyde ⇌ 2 H+ + NADH + Vanillylmandelic acid | cytosol | 1.2.1.3, 1.1.1.70 | QQR03842_1 | -
5-Hydroxyindoleacetaldehyde:NAD+ oxidoreductase | H2O + NAD + 5-Hydroxyindoleacetaldehyde ⇌ 2 H+ + NADH + 5-Hydroxyindoleacetate | cytosol | 1.2.1.3, 1.1.1.70 | QQR03842_1 | -
N4-Acetylaminobutanal:NAD+ oxidoreductase | H2O + NAD + N4-Acetylaminobutanal ⇌ 2 H+ + NADH + 4-Acetamidobutanoate | cytosol | 1.2.1.3, 1.1.1.70 | QQR03842_1 | -
Chloroacetaldehyde:NAD+ oxidoreductase | H2O + NAD + 2-Chloroethanal ⇌ 2 H+ + NADH + Chloroacetic acid | cytosol | 1.2.1.3, 1.1.1.70 | QQR03842_1 | -
Aldehyde:NAD+ oxidoreductase | H2O + NAD + Perillaldehyde ⇌ 2 H+ + NADH + Perillic acid | cytosol | 1.2.1.3, 1.1.1.70 | QQR03842_1 | -
FACOAL140(ISO) | ATP + CoA + fa1 → PPi + AMP + fa1coa | cytosol | 6.2.1.3 | - | -
FACOAL150(anteiso) | ATP + CoA + fa4 → PPi + AMP + fa4coa | cytosol | 6.2.1.3 | - | -
FACOAL150(ISO) | ATP + CoA + fa3 → PPi + AMP + fa3coa | cytosol | 6.2.1.3 | - | -
FACOAL160(ISO) | ATP + CoA + fa6 → PPi + AMP + fa6coa | cytosol | 6.2.1.3 | - | -
FACOAL170(anteiso) | ATP + CoA + fa12 → PPi + AMP + fa12coa | cytosol | 6.2.1.3 | - | -
FACOAL170(ISO) | ATP + CoA + fa11 → PPi + AMP + fa11coa | cytosol | 6.2.1.3 | - | -
acyl-coenzyme A ligase | ATP + CoA + Myristic acid → PPi + H+ + AMP + Myristoyl-CoA | cytosol | 6.2.1.3 | - | -
fatty-acid-CoA ligase (decanoate transport via vectoral Co-A coupling) | ATP [cytosol] + CoA [cytosol] + H+ [extracellular space] + Decanoate [extracellular space] → PPi [cytosol] + 2 H+ [cytosol] + AMP [cytosol] + Decanoyl-CoA [cytosol] | several | 6.2.1.3 | - | -
fatty-acid-CoA ligase (dodecanoate transport via vectoral Co-A coupling) | ATP [cytosol] + CoA [cytosol] + H+ [extracellular space] + ddca [extracellular space] → PPi [cytosol] + 2 H+ [cytosol] + AMP [cytosol] + Lauroyl-CoA [cytosol] | several | 6.2.1.3 | - | -
fatty-acid-CoA ligase (tetradecanoate transport via vectoral Co-A coupling) | ATP [cytosol] + CoA [cytosol] + H+ [extracellular space] + Myristic acid [extracellular space] → PPi [cytosol] + 2 H+ [cytosol] + AMP [cytosol] + Myristoyl-CoA [cytosol] | several | 6.2.1.3 | - | -
fatty-acid-CoA ligase (tetradecenoate transport via vectoral Co-A coupling) | ATP [cytosol] + CoA [cytosol] + H+ [extracellular space] + tetradecenoate [extracellular space] → PPi [cytosol] + H+ [cytosol] + AMP [cytosol] + Tetradecenoyl-CoA [cytosol] | several | 6.2.1.3 | - | -
fatty-acid-CoA ligase (hexadecanoate transport via vectoral Co-A coupling) | ATP [cytosol] + CoA [cytosol] + H+ [extracellular space] + Palmitate [extracellular space] → PPi [cytosol] + 2 H+ [cytosol] + AMP [cytosol] + Palmitoyl-CoA [cytosol] | several | 6.2.1.3 | - | -
fatty-acid-CoA ligase (hexadecenoate transport via vectoral Co-A coupling) | ATP [cytosol] + CoA [cytosol] + H+ [extracellular space] + hexadecenoate [extracellular space] → PPi [cytosol] + H+ [cytosol] + AMP [cytosol] + Hexadecenoyl-CoA [cytosol] | several | 6.2.1.3 | - | -
fatty-acid-CoA ligase (octadecanoate transport via vectoral Co-A coupling) | ATP [cytosol] + CoA [cytosol] + H+ [extracellular space] + ocdca [extracellular space] → PPi [cytosol] + 2 H+ [cytosol] + AMP [cytosol] + strcoa [cytosol] | several | 6.2.1.3 | - | -
fatty-acid-CoA ligase (octadecenoate transport via vectoral Co-A coupling) | ATP [cytosol] + CoA [cytosol] + H+ [extracellular space] + octadecenoate [extracellular space] → PPi [cytosol] + H+ [cytosol] + AMP [cytosol] + Octadecenoyl-CoA [cytosol] | several | 6.2.1.3 | - | -
fatty-acid-CoA ligase (hexanoate transport via vectoral Co-A coupling) | ATP [cytosol] + CoA [cytosol] + H+ [extracellular space] + Hexanoate [extracellular space] → PPi [cytosol] + 2 H+ [cytosol] + AMP [cytosol] + Hexanoyl-CoA [cytosol] | several | 6.2.1.3 | - | -
fatty-acid-CoA ligase (octanoate transport via vectoral Co-A coupling) | ATP [cytosol] + CoA [cytosol] + H+ [extracellular space] + octanoate [extracellular space] → PPi [cytosol] + 2 H+ [cytosol] + AMP [cytosol] + Octanoyl-CoA [cytosol] | several | 6.2.1.3 | - | -
fatty-acid--CoA ligase (octadecynoate) | ATP + CoA + octadecynoate → PPi + AMP + Octadecynoyl-CoA | cytosol | 6.2.1.3 | - | -
acyl-coenzyme A ligase | ATP + CoA + ocdca → PPi + H+ + AMP + strcoa | cytosol | 6.2.1.3 | - | -
acyl-coenzyme A ligase | ATP + CoA + ddca → PPi + H+ + AMP + Lauroyl-CoA | cytosol | 6.2.1.3 | - | -
fatty-acid--CoA ligase (decanoate), peroxisomal | ATP + CoA + Decanoate → PPi + H+ + AMP + Decanoyl-CoA | cytosol | 6.2.1.3 | - | -
1-octanal dehydrogenase (NAD+) | H2O + NAD + octanal ⇌ 2 H+ + NADH + octanoate | cytosol | 1.2.1.3, 1.1.1.70 | QQR03842_1 | -
octanoyl-CoA ligase | ATP + CoA + octanoate → PPi + H+ + AMP + Octanoyl-CoA | cytosol | 6.2.1.3 | - | -
fatty aldehyde dehydrogenase | H2O + NAD + 1-Octanal ⇌ 2 H+ + NADH + octanoate | cytosol | 1.2.1.3, 1.1.1.70 | QQR03842_1 | -
fatty-acid--CoA ligase (Iso-C16:1) | ATP + CoA + Fatty acid (Iso-C16:1) ⇌ PPi + H+ + AMP + Iso-C16:1 CoA | cytosol | 6.2.1.3 | - | -
fatty-acid--CoA ligase (anteiso-C17:1) | ATP + CoA + Fatty acid (Anteiso-C17:1) ⇌ PPi + H+ + AMP + Anteiso-C17:1 CoA | cytosol | 6.2.1.3 | - | -
fatty-acid--CoA ligase (Iso-C17:1) | ATP + CoA + Fatty acid (Iso-C17:1) ⇌ PPi + H+ + AMP + Iso-C17:1 CoA | cytosol | 6.2.1.3 | - | -
fatty-acid--CoA ligase (Iso-C14:0) | ATP + CoA + fa1 → PPi + AMP + Iso-C14:0 CoA | cytosol | 6.2.1.3 | - | -
fatty-acid--CoA ligase (anteiso-C15:0) | ATP + CoA + fa4 → PPi + AMP + Anteiso-C15:0 CoA | cytosol | 6.2.1.3 | - | -
fatty-acid--CoA ligase (Iso-C15:0) | ATP + CoA + fa3 → PPi + AMP + Iso-C15:0 CoA | cytosol | 6.2.1.3 | - | -
fatty-acid--CoA ligase (Iso-C16:0) | ATP + CoA + fa6 → PPi + AMP + Iso-C16:0 CoA | cytosol | 6.2.1.3 | - | -
fatty-acid--CoA ligase (Iso-C17:0) | ATP + CoA + fa11 → PPi + AMP + Iso-C17:0 CoA | cytosol | 6.2.1.3 | - | -
acyl coa transferase (c18:1(c9)) | ATP + CoA + Oleate → PPi + H+ + AMP + cis-octadec-9-enoyl-coa | cytosol | 6.2.1.3 | - | -
3-Butyn-1-al:NAD+ oxidoreductase | H2O + NAD + 3-Butyn-1-al ⇌ 2 H+ + NADH + 3-Butynoate | cytosol | 1.2.1.3, 1.1.1.70 | QQR03842_1 | -
ALDEHYDE DEHYDROGENASE | H2O + NAD + 2-Oxopropanal → 2 H+ + Pyruvate + NADH | cytosol | 1.2.1.3, 1.1.1.70 | QQR03842_1 | -